One subsystem of EMBL GEMs Pseudomonas oryzae KCTC 32247, a genome-scale metabolic model of Pseudomonas oryzae KCTC 32247: 5 reactions and 7 genes.
The model file names no subsystems; reactions are grouped by the subsystem or pathway that their identifiers have in BiGG, VMH, KEGG or MetaCyc, so a group may be only a fragment of its pathway.

1. Carbamate kinase, EC 2.7.2.2
   ATP + CO2 + Ammonium <=> ADP + Carbamoyl phosphate + 2 H+  (cytosol)
   Genes: WP_090348346.1

2. GLYCL 2, EC 2.1.2.10
   CO2 + 5,10-Methylenetetrahydrofolate + NADH + Ammonium => Glycine + NAD+ + 5,6,7,8-Tetrahydrofolate  (cytosol)
   Genes: WP_090347315.1 or WP_090349158.1 or WP_090350390.1

3. Carboxylic acid dissociation
   CO2 + H2O <=> Carbonic acid  (cytosol)
   Genes: WP_090350784.1

4. Nitric oxide dioxygenase, EC 1.14.12.17
   NADPH + 2 Nitric oxide + 2 O2 => H+ + NADP+ + 2 Nitrate  (cytosol)
   Genes: WP_090348477.1

5. Ferredoxin-nitrate reductase, EC 1.7.7.2
   2 H+ + Nitrate + 2 Reduced ferredoxin => H2O + Nitrite + 2 Oxidized ferredoxin  (cytosol)
   Genes: WP_090348599.1

Subsystem: Nitrogen metabolism